Pathway: Styrene degradation - Staphylococcus delphini
KEGG pathway sdp00643
Organism: Staphylococcus delphini (Prokaryotes > Bacteria > Bacilli > Staphylococcus)
Derived from the reference map by orthology, which does not show that the pathway is active here.
Class: Metabolism > Xenobiotics biodegradation and metabolism

## Reactions
Homogentisate => 4-Maleylacetoacetate. Homogentisate + Oxygen <=> 4-Maleylacetoacetate (R02519, EC 1.13.11.5). Catalysed by homogentisate 1,2-dioxygenase: NCTC12225_00112.
4-Fumarylacetoacetate => Fumarate + Acetoacetate. Acetoacetate + Fumarate <=> 4-Fumarylacetoacetate + H2O (R01364, EC 3.7.1.2). Catalysed by fumarylacetoacetase: NCTC12225_00113.
Lactoyl-CoA => (S)-Lactate. Lactoyl-CoA + Acetate <=> (S)-Lactate + Acetyl-CoA (R05508, EC 2.8.3.1). Catalysed by propionate CoA-transferase: ctfA (NCTC12225_00213).
